Pathway: Taurine and hypotaurine metabolism - Gordonia insulae
KEGG pathway gom00430
Organism: Gordonia insulae (Prokaryotes > Bacteria > Actinomycetota > Gordonia)
The steps and any description are KEGG's general ones. This genome's genes are matched to them by orthology.
Class: Metabolism > Metabolism of other amino acids

[Phosphate acetyltransferase-acetate kinase pathway, acetyl-CoA => acetate (module M00579, complete in this genome)]
Step 1: Acetyl-CoA <=> Acetyl phosphate. Acetyl-CoA + Orthophosphate <=> CoA + Acetyl phosphate (R00230, EC 2.3.1.8). Catalysed by phosphate acetyltransferase: pta (D7316_04108).
Step 2: Acetyl phosphate <=> Acetate. ATP + Acetate <=> ADP + Acetyl phosphate (R00315, EC 2.7.2.1). Catalysed by acetate kinase: ackA (D7316_04109).

[Further reactions]
  L-Cysteate => Taurine. L-Cysteate <=> Taurine + CO2 (R01682, EC 4.1.1.15). Catalysed by glutamate decarboxylase: gadB (D7316_05242).
  L-Glutamate => 2-Oxoglutarate. L-Glutamate + NAD+ + H2O <=> 2-Oxoglutarate + Ammonia + NADH + H+ (R00243, EC 1.4.1.2). Catalysed by glutamate dehydrogenase: gdh (D7316_00536).
  Taurine => 5-L-Glutamyl-taurine. (5-L-Glutamyl)-peptide + Taurine <=> Peptide + 5-L-Glutamyl-taurine (R01687, EC 2.3.2.2). Catalysed by gamma-glutamyltranspeptidase / glutathione hydrolase: ggt (D7316_01905).
  Taurine => Aminoacetaldehyde + Sulfite. Taurine + 2-Oxoglutarate + Oxygen <=> Sulfite + Aminoacetaldehyde + Succinate + CO2 (R05320, EC 1.14.11.17). Catalysed by taurine dioxygenase: tauD_1 (D7316_01849).
  L-Alanine <=> Pyruvate. L-Alanine + NAD+ + H2O <=> Pyruvate + Ammonia + NADH + H+ (R00396, EC 1.4.1.1). Catalysed by alanine dehydrogenase: ald_1 (D7316_00685).
  3-Sulfino-L-alanine => Hypotaurine. 3-Sulfino-L-alanine <=> Hypotaurine + CO2 (R02466, EC 4.1.1.15). Catalysed by glutamate decarboxylase: gadB.

[Compounds on the reference map, across all species]
Pyruvate; Acetyl-CoA; L-Glutamate; 2-Oxoglutarate; Acetate; L-Alanine; Acetaldehyde; Sulfite; L-Cysteine; Acetyl phosphate; Taurine; L-Cysteate; Hypotaurine; Sulfoacetaldehyde; 3-Sulfino-L-alanine; Cysteamine; Taurocyamine; N-Phosphotaurocyamine; Taurocholate; 2-Hydroxyethanesulfonate; 5-L-Glutamyl-taurine; Aminoacetaldehyde; Sulfoacetate; Sulfoacetyl-CoA

[Modules complete in this genome]
  Phosphate acetyltransferase-acetate kinase pathway, acetyl-CoA => acetate (M00579)

[Related pathways]
  Cysteine and methionine metabolism; Cyanoamino acid metabolism; Glutathione metabolism; Pyruvate metabolism; Sulfur metabolism
